# Carbohydrate metabolism > starch metabolism > biosynthesis > starch synthase activities > starch synthase (SS5)

Organism: Carpinus fangiana
Source: MapMan bin assignment (PLAZA 5.0)

Genes assigned to this bin (1):
- Cfa006813

Identifier: 3.2.2.4.5
Parent bin: Carbohydrate metabolism > starch metabolism > biosynthesis > starch synthase activities
